Organism: Nocardioides immobilis. Proteins placed by automatic annotation (unreviewed entries).

Sub-pathway: betaine aldehyde from choline (cytochrome c reductase route)
Step 1 of 1: choline dehydrogenase (EC 1.1.99.1). Genes: betA (D0Z08_17640, A0A417XZQ3)
  choline + A = betaine aldehyde + AH2 [RHEA:17433]

Pathway: betaine biosynthesis via choline pathway (amine and polyamine biosynthesis) in Nocardioides immobilis.
